One subsystem of EMBL GEMs Enterococcus sulfureus ATCC 49903, a genome-scale metabolic model of Enterococcus sulfureus ATCC 49903: 95 reactions and 100 genes.
The model file names no subsystems; reactions are grouped by the subsystem or pathway that their identifiers have in BiGG, VMH, KEGG or MetaCyc, so a group may be only a fragment of its pathway.

reaction | equation | compartment | EC | gene rule | PMID
2  hydroxymethyl phenol transport inout via proton symport | H+ [extracellular space] + 2 Hydroxymethyl phenol [extracellular space] <-> H+ [cytosol] + 2 Hydroxymethyl phenol [cytosol] | several | - | - | -
2 Phosphoglycolate transport inout via proton symport | H+ [extracellular space] + 2-Phosphoglycolate [extracellular space] <-> 2-Phosphoglycolate [cytosol] + H+ [cytosol] | several | - | - | -
5 Methylthio D ribose transport inout via proton symport | 5-Methylthio-D-ribose [extracellular space] + H+ [extracellular space] <-> 5-Methylthio-D-ribose [cytosol] + H+ [cytosol] | several | - | - | -
L arabinitol transport via passive diffusion | L Arabinitol [extracellular space] <-> L Arabinitol [cytosol] | several | - | - | -
N acetyl D mannosamine proton symport | N-Acetyl-D-mannosamine [extracellular space] + H+ [extracellular space] -> N-Acetyl-D-mannosamine [cytosol] + H+ [cytosol] | several | - | - | -
Agmatine/putrescine antiporter (periplasm) | Putrescine [cytosol] + Agmatine [periplasm] <-> Agmatine [cytosol] + Putrescine [periplasm] | several | - | WP_016185211.1 or WP_016186620.1 | -
L-alanine transport via ABC system | ATP [cytosol] + H2O [cytosol] + L-Alanine [extracellular space] -> ADP [cytosol] + L-Alanine [cytosol] + H+ [cytosol] + Phosphate [cytosol] | several | - | WP_016185775.1 and WP_016185776.1 and WP_016185777.1 and WP_016185778.1 and WP_016185779.1 | -
L-arabinose transport via ABC system | ATP [cytosol] + H2O [cytosol] + L-Arabinose [extracellular space] -> ADP [cytosol] + L-Arabinose [cytosol] + H+ [cytosol] + Phosphate [cytosol] | several | 3.6.3.17 | WP_016186537.1 and WP_016186538.1 and WP_016186539.1 | -
Arbutin transport via PEPPyr PTS | Phosphoenolpyruvate [cytosol] + Arbutin [extracellular space] -> Arbutin 6-phosphate [cytosol] + Pyruvate [cytosol] | several | - | WP_016185690.1 and WP_016185691.1 and WP_016186436.1 | -
Calcium efflux  via ABC system | ATP [cytosol] + Calcium [cytosol] + H2O [cytosol] -> ADP [cytosol] + H+ [cytosol] + Phosphate [cytosol] + Calcium [extracellular space] | several | 3.6.3, 3.6.3.8 | WP_016186315.1 | -
Cadmium transport out via ABC system | ATP [cytosol] + Cadmium [cytosol] + H2O [cytosol] -> ADP [cytosol] + H+ [cytosol] + Phosphate [cytosol] + Cadmium [extracellular space] | several | 3.6.3.46 | WP_016186356.1 | -
Cellobiose transport via PEP:Pyr PTS | Phosphoenolpyruvate [cytosol] + Cellobiose [extracellular space] -> Pyruvate [periplasm] + 6pgg c [cytosol] | several | - | WP_016186566.1 | -
Choline transport via ABC system | ATP [cytosol] + H2O [cytosol] + Choline [extracellular space] -> ADP [cytosol] + Choline [cytosol] + H+ [cytosol] + Phosphate [cytosol] | several | - | (WP_016184994.1 and WP_016184995.1) or (WP_016185374.1 and WP_016185375.1 and WP_016185376.1 and WP_016185377.1) | -
Cobalt transport via ABC system | ATP [cytosol] + H2O [cytosol] + Co2+ [extracellular space] -> ADP [cytosol] + Co2+ [cytosol] + H+ [cytosol] + Phosphate [cytosol] | several | - | (WP_016186374.1 and WP_016186375.1) or (WP_016185973.1 and WP_016185974.1 and WP_016185975.1) | -
COAt | CoA [extracellular space] <-> CoA [cytosol] | several | - | - | -
L-carnitine transport via ABC system | ATP [cytosol] + H2O [cytosol] + L-Carnitine [extracellular space] -> ADP [cytosol] + L-Carnitine [cytosol] + H+ [cytosol] + Phosphate [cytosol] | several | - | (WP_016184994.1 and WP_016184995.1) or (WP_016185374.1 and WP_016185375.1 and WP_016185376.1 and WP_016185377.1) | -
Cytidine transport in via proton symport | Cytidine [extracellular space] + H+ [extracellular space] -> Cytidine [cytosol] + H+ [cytosol] | several | - | WP_016185486.1 | -
D-alanine transport via proton symport | D-Alanine [extracellular space] + H+ [extracellular space] <-> D-Alanine [cytosol] + H+ [cytosol] | several | - | WP_016184797.1 or WP_016185566.1 | -
Dodecanoate transport via proton symport | Dodecanoate (n-C12:0) [periplasm] + H+ [periplasm] -> Dodecanoate (n-C12:0) [cytosol] + H+ [cytosol] | several | - | - | -
Dextrin transport in via proton symport | H+ [extracellular space] + Dextrin [extracellular space] -> H+ [cytosol] + Dextrin [cytosol] | several | - | - | -
Dipeptide transport via ABC system  cgly | ATP [cytosol] + H2O [cytosol] + Cys-Gly [extracellular space] -> ADP [cytosol] + Cys-Gly [cytosol] + H+ [cytosol] + Phosphate [cytosol] | several | - | WP_016184891.1 and WP_016184892.1 and WP_016184893.1 and WP_016184895.1 | -
D-serine transport via proton symport | H+ [extracellular space] + D-Serine [extracellular space] <-> H+ [cytosol] + D-Serine [cytosol] | several | - | WP_016184797.1 or WP_016185566.1 | -
Iron (II) transport via ABC system | ATP [cytosol] + H2O [cytosol] + Fe2+ [extracellular space] -> ADP [cytosol] + Fe2+ [cytosol] + H+ [cytosol] + Phosphate [cytosol] | several | - | WP_016185290.1 or WP_016186260.1 | -
Ferric iron uptake, plasma membrane | Fe3+ [extracellular space] -> Fe3+ [cytosol] | several | - | - | -
Iron  III  dicitrate transport via ABC system | ATP [cytosol] + H2O [cytosol] + 2 Citrate [extracellular space] + Fe3+ [extracellular space] -> ADP [cytosol] + 2 Citrate [cytosol] + Fe3+ [cytosol] + H+ [cytosol] + Phosphate [cytosol] | several | - | - | -
Folate transport via proton simport | H+ [extracellular space] + Folate [extracellular space] <-> H+ [cytosol] + Folate [cytosol] | several | - | - | -
D-fructose transport via PEP:Pyr PTS | Phosphoenolpyruvate [cytosol] + D-Fructose [extracellular space] -> D-Fructose 1-phosphate [cytosol] + Pyruvate [cytosol] | several | - | WP_016185612.1 or (WP_016185612.1 and WP_016185690.1 and WP_016185691.1) | -
Fumarate reversible transport via symport | Fumarate [extracellular space] + H+ [extracellular space] <-> Fumarate [cytosol] + H+ [cytosol] | several | - | - | -
D-glucosamine transport via PEP:Pyr PTS | Phosphoenolpyruvate [cytosol] + D-Glucosamine [extracellular space] -> D-Glucosamine 6-phosphate [cytosol] + Pyruvate [cytosol] | several | - | WP_016185690.1 and WP_016185691.1 and WP_016186364.1 | -
Gamma butyrobetaine transport in via ABC system | ATP [cytosol] + H2O [cytosol] + Gamma-butyrobetaine [extracellular space] -> ADP [cytosol] + Gamma-butyrobetaine [cytosol] + H+ [cytosol] + Phosphate [cytosol] | several | - | WP_016185374.1 and WP_016185375.1 and WP_016185376.1 and WP_016185377.1 | -
D-glucose transport via PEP:Pyr PTS | Phosphoenolpyruvate [cytosol] + D-Glucose [extracellular space] -> D-Glucose 6-phosphate [cytosol] + Pyruvate [cytosol] | several | - | WP_016185690.1 and WP_016185691.1 and WP_016186364.1 | -
L-glutamine transport via ABC system | ATP [cytosol] + H2O [cytosol] + L-Glutamine [extracellular space] -> ADP [cytosol] + L-Glutamine [cytosol] + H+ [cytosol] + Phosphate [cytosol] | several | 3.6.3.21 | WP_016185539.1 and WP_016185540.1 and WP_016185541.1 and WP_016185542.1 | -
L-glutamate transport via ABC system | ATP [cytosol] + H2O [cytosol] + L-Glutamate [extracellular space] -> ADP [cytosol] + L-Glutamate [cytosol] + H+ [cytosol] + Phosphate [cytosol] | several | 3.6.3.21 | WP_016185587.1 and WP_016185588.1 | -
Glycine betaine transport via ABC system | ATP [cytosol] + H2O [cytosol] + Glycine betaine [extracellular space] -> ADP [cytosol] + Glycine betaine [cytosol] + H+ [cytosol] + Phosphate [cytosol] | several | - | (WP_016184994.1 and WP_016184995.1) or (WP_016185053.1 and WP_016185644.1) or (WP_016185374.1 and WP_016185375.1 and WP_016185376.1 and WP_016185377.1) | -
Glycine betaine transport via proton symport, reversible | Glycine betaine [extracellular space] + H+ [extracellular space] <-> Glycine betaine [cytosol] + H+ [cytosol] | several | - | - | -
Glycerol transport via uniport (facilitated diffusion) | Glycerol [extracellular space] -> Glycerol [cytosol] | several | - | WP_016184800.1 | -
Hexadecanoate transport via proton symport | H+ [periplasm] + Hexadecanoate (n-C16:0) [periplasm] -> H+ [cytosol] + Hexadecanoate (n-C16:0) [cytosol] | several | - | WP_016186271.1 | -
L histidine reversible transport via proton symport | H+ [extracellular space] + L-Histidine [extracellular space] <-> H+ [cytosol] + L-Histidine [cytosol] | several | - | WP_016184846.1 or WP_016186620.1 | -
Ydroxyphenylacetate transport in via proton symporter | H+ [extracellular space] + 4-Hydroxyphenylacetate [extracellular space] <-> H+ [cytosol] + 4-Hydroxyphenylacetate [cytosol] | several | - | - | -
Hydroquinone transport inout via proton symport | H+ [extracellular space] + Hydroquinone [extracellular space] <-> H+ [cytosol] + Hydroquinone [cytosol] | several | - | - | -
Indoleacetaldehyde transport  extracellular | Indole 3 acetaldehyde [cytosol] <-> Indole 3 acetaldehyde [extracellular space] | several | - | - | -
L-isoleucine transport via ABC system | ATP [cytosol] + H2O [cytosol] + L-Isoleucine [extracellular space] -> ADP [cytosol] + H+ [cytosol] + L-Isoleucine [cytosol] + Phosphate [cytosol] | several | - | WP_016185775.1 and WP_016185776.1 and WP_016185777.1 and WP_016185778.1 and WP_016185779.1 | -
L isoleucine reversible transport via proton symport | H+ [extracellular space] + L-Isoleucine [extracellular space] <-> H+ [cytosol] + L-Isoleucine [cytosol] | several | - | WP_016186273.1 | -
Potassium ABC transporter | ATP [cytosol] + H2O [cytosol] + Potassium [extracellular space] -> ADP [cytosol] + H+ [cytosol] + Potassium [cytosol] + Phosphate [cytosol] | several | 3.6.3.12 | WP_016185026.1 and WP_016185027.1 and WP_016185028.1 | -
Potassium transport via uniport (facilitated diffusion) | Potassium [extracellular space] -> Potassium [cytosol] | several | - | WP_016185895.1 | -
Lactose transport via PEP:Pyr PTS | Phosphoenolpyruvate [cytosol] + Lactose [extracellular space] -> Pyruvate [cytosol] + Lactose-6-phosphate [cytosol] | several | - | - | -
L-leucine transport via ABC system | ATP [cytosol] + H2O [cytosol] + L-Leucine [extracellular space] -> ADP [cytosol] + H+ [cytosol] + L-Leucine [cytosol] + Phosphate [cytosol] | several | - | WP_016185775.1 and WP_016185776.1 and WP_016185777.1 and WP_016185778.1 and WP_016185779.1 | -
L leucine reversible transport via proton symport | H+ [extracellular space] + L-Leucine [extracellular space] <-> H+ [cytosol] + L-Leucine [cytosol] | several | - | WP_016186273.1 | -
Maltose transport via ABC system | ATP [cytosol] + H2O [cytosol] + Maltose [extracellular space] -> ADP [cytosol] + H+ [cytosol] + Maltose [cytosol] + Phosphate [cytosol] | several | 3.6.3.19 | (WP_016184977.1 and WP_016184978.1 and WP_016184979.1) or (WP_016186546.1 and WP_016186547.1 and WP_016186548.1) | -
MALTHPabc | ATP [cytosol] + H2O [cytosol] + Maltoheptaose [extracellular space] -> ADP [cytosol] + H+ [cytosol] + Maltoheptaose [cytosol] + Phosphate [cytosol] | several | - | - | -
L-methionine transport via ABC system | ATP [cytosol] + H2O [cytosol] + L-Methionine [extracellular space] -> ADP [cytosol] + H+ [cytosol] + L-Methionine [cytosol] + Phosphate [cytosol] | several | - | (WP_016185161.1 and WP_016185162.1 and WP_016185163.1) or (WP_016186035.1 and WP_016186036.1 and WP_016186037.1) or (WP_016185560.1 and WP_016185562.1 and WP_016186475.1 and WP_016186476.1 and WP_016186478.1) | -
L methionine S oxide transport via ABC system | ATP [cytosol] + H2O [cytosol] + L Methionine S oxide [extracellular space] -> ADP [cytosol] + H+ [cytosol] + Phosphate [cytosol] + L Methionine S oxide [cytosol] | several | - | (WP_016185161.1 and WP_016185162.1 and WP_016185163.1) or (WP_016185560.1 and WP_016185562.1 and WP_016186475.1 and WP_016186476.1 and WP_016186478.1) | -
L methionine R oxide transport via ABC system | ATP [cytosol] + H2O [cytosol] + L methionine R oxide [extracellular space] -> ADP [cytosol] + H+ [cytosol] + Phosphate [cytosol] + L methionine R oxide [cytosol] | several | - | (WP_016185161.1 and WP_016185162.1 and WP_016185163.1) or (WP_016185560.1 and WP_016185562.1 and WP_016186475.1 and WP_016186476.1 and WP_016186478.1) | -
Magnesium transport via ABC system | ATP [cytosol] + H2O [cytosol] + Magnesium [extracellular space] -> ADP [cytosol] + H+ [cytosol] + Magnesium [cytosol] + Phosphate [cytosol] | several | 3.6.3.2 | WP_016185000.1 | -
Magnesium transport in/out via permease (no H+) | Magnesium [extracellular space] -> Magnesium [cytosol] | several | - | WP_016184675.1 | -
Manganese transport via ABC system | ATP [cytosol] + H2O [cytosol] + Mn2+ [extracellular space] -> ADP [cytosol] + H+ [cytosol] + Mn2+ [cytosol] + Phosphate [cytosol] | several | 3.6.3.35 | WP_016186177.1 or (WP_016184768.1 and WP_016184769.1) | -
Manganese transport in via proton symport | H+ [extracellular space] + Mn2+ [extracellular space] -> H+ [cytosol] + Mn2+ [cytosol] | several | - | WP_016186560.1 | -
Methanesulfonate transport via ABC system | ATP [cytosol] + H2O [cytosol] + Methanesulfonate [extracellular space] -> ADP [cytosol] + H+ [cytosol] + Methanesulfonate [cytosol] + Phosphate [cytosol] | several | - | - | -
Nitrite transport in via proton symport, reversible | H+ [extracellular space] + Nitrite [extracellular space] <-> H+ [cytosol] + Nitrite [cytosol] | several | - | WP_016185942.1 | -
Nitrate transport in via proton symport | H+ [extracellular space] + Nitrate [extracellular space] -> H+ [cytosol] + Nitrate [cytosol] | several | - | - | -
O-antigen unit (O5) translocase | H+ [periplasm] + Undecaprenyl diphosphate galactose-rhamnose-mannose-abequose-acetyl [cytosol] -> H+ [cytosol] + Undecaprenyl diphosphate galactose-rhamnose-mannose-abequose-acetyl [periplasm] | several | - | - | -
O-antigen unit (O5) translocase | Undecaprenyl diphosphate galactose-rhamnose-mannose-abequose-acetyl [periplasm] -> Undecaprenyl diphosphate galactose-rhamnose-mannose-abequose-acetyl [extracellular space] | several | - | - | -
Octadecanoate transport via proton symport | H+ [periplasm] + Octadecanoate (n-C18:0) [periplasm] -> H+ [cytosol] + Octadecanoate (n-C18:0) [cytosol] | several | - | - | -
Octadecenoate transport via proton symport | H+ [periplasm] + Octadecenoate (n-C18:1) [periplasm] -> H+ [cytosol] + Octadecenoate (n-C18:1) [cytosol] | several | - | - | -
Oxalate transport in via proton symport | H+ [extracellular space] + Oxalate [extracellular space] -> H+ [cytosol] + Oxalate [cytosol] | several | - | - | -
Pdima translocase | Phthiocerol dimycocerosate A (Mtb) [cytosol] -> Phthiocerol dimycocerosate A (Mtb) [extracellular space] | several | - | - | -
L phenylalanine reversible transport via proton symport | H+ [extracellular space] + L-Phenylalanine [extracellular space] <-> H+ [cytosol] + L-Phenylalanine [cytosol] | several | - | WP_016186620.1 | -
Phosphate transport via ABC system | ATP [cytosol] + H2O [cytosol] + Phosphate [extracellular space] -> ADP [cytosol] + H+ [cytosol] + 2 Phosphate [cytosol] | several | 3.6.3.27 | WP_035020748.1 or (WP_016184548.1 and WP_016185231.1 and WP_016185232.1 and WP_016185233.1 and WP_035020748.1) | -
L-proline transport via ABC system | ATP [cytosol] + H2O [cytosol] + L-Proline [extracellular space] -> ADP [cytosol] + H+ [cytosol] + Phosphate [cytosol] + L-Proline [cytosol] | several | - | (WP_016184994.1 and WP_016184995.1) or (WP_016185053.1 and WP_016185644.1) | -
QUINtex | Quinate [extracellular space] <-> Quinate [periplasm] | several | - | - | -
Raffinose transport in via proton symport | H+ [extracellular space] + Raffinose [extracellular space] -> H+ [cytosol] + Raffinose [cytosol] | several | - | - | -
D-ribose transport via ABC system | ATP [cytosol] + H2O [cytosol] + D-Ribose [extracellular space] -> ADP [cytosol] + H+ [cytosol] + Phosphate [cytosol] + D-Ribose [cytosol] | several | 3.6.3.17 | WP_016184943.1 and WP_016184944.1 | -
Riboflavin transport in via proton symport | H+ [extracellular space] + Riboflavin [extracellular space] -> H+ [cytosol] + Riboflavin [cytosol] | several | - | WP_016185252.1 | -
Salicin transport via PEP:Pyr PTS | Phosphoenolpyruvate [cytosol] + Salicin [extracellular space] -> Pyruvate [cytosol] + Salicin 6-phosphate [cytosol] | several | - | WP_016185690.1 and WP_016185691.1 and WP_016186436.1 | -
L serine reversible transport via proton symport | H+ [extracellular space] + L-Serine [extracellular space] <-> H+ [cytosol] + L-Serine [cytosol] | several | - | WP_016184797.1 or WP_016185566.1 | -
Sulfate transport in via proton symport | H+ [extracellular space] + Sulfate [extracellular space] -> H+ [cytosol] + Sulfate [cytosol] | several | - | WP_016185430.1 | -
Spermidine transport via ABC system | ATP [cytosol] + H2O [cytosol] + Spermidine [extracellular space] -> ADP [cytosol] + H+ [cytosol] + Phosphate [cytosol] + Spermidine [cytosol] | several | 3.6.3.31 | WP_016185865.1 and WP_016185866.1 and WP_016185867.1 and WP_016185868.1 | -
Sulfur diffusion | Sulfur [extracellular space] <-> Sulfur [cytosol] | several | - | none (spontaneous) | -
Sucrose transport via PEP:Pyr PTS | Phosphoenolpyruvate [cytosol] + Sucrose [extracellular space] -> Pyruvate [cytosol] + Sucrose 6-phosphate [cytosol] | several | - | WP_016186533.1 or (WP_016185690.1 and WP_016185691.1 and WP_016186344.1) | -
Thymidine transport in via proton symport | H+ [extracellular space] + Thymidine [extracellular space] -> H+ [cytosol] + Thymidine [cytosol] | several | - | WP_016185486.1 | -
L threonine reversible transport via proton symport | H+ [extracellular space] + L-Threonine [extracellular space] <-> H+ [cytosol] + L-Threonine [cytosol] | several | - | WP_016184511.1 | -
Trehalose transport via PEP:Pyr PTS | Phosphoenolpyruvate [cytosol] + Trehalose [extracellular space] -> Pyruvate [cytosol] + Alpha,alpha'-Trehalose 6-phosphate [cytosol] | several | 2.7.1.69 | WP_016185690.1 and WP_016185691.1 and WP_016186344.1 | -
L tryptophan reversible transport via proton symport | H+ [extracellular space] + L-Tryptophan [extracellular space] <-> H+ [cytosol] + L-Tryptophan [cytosol] | several | - | WP_016186620.1 | -
Tetradecanoate transport via proton symport | H+ [periplasm] + Tetradecanoate (n-C14:0) [periplasm] -> H+ [cytosol] + Tetradecanoate (n-C14:0) [cytosol] | several | - | - | -
L tyrosine reversible transport via proton symport | H+ [extracellular space] + L-Tyrosine [extracellular space] <-> H+ [cytosol] + L-Tyrosine [cytosol] | several | - | WP_016186620.1 | -
Uracil transport in via proton symport | H+ [extracellular space] + Uracil [extracellular space] -> H+ [cytosol] + Uracil [cytosol] | several | - | WP_016185461.1 | -
Urate permease | H+ [extracellular space] + Urate [extracellular space] <-> H+ [cytosol] + Urate [cytosol] | several | - | WP_016185370.1 | -
L-valine transport via ABC system | ATP [cytosol] + H2O [cytosol] + L-Valine [extracellular space] -> ADP [cytosol] + H+ [cytosol] + Phosphate [cytosol] + L-Valine [cytosol] | several | - | WP_016185775.1 and WP_016185776.1 and WP_016185777.1 and WP_016185778.1 and WP_016185779.1 | -
L valine reversible transport via proton symport | H+ [extracellular space] + L-Valine [extracellular space] <-> H+ [cytosol] + L-Valine [cytosol] | several | - | WP_016186273.1 | -
Xanthine transport in via proton symport | H+ [extracellular space] + Xanthine [extracellular space] -> H+ [cytosol] + Xanthine [cytosol] | several | - | WP_016185370.1 or WP_016186577.1 | -
Zinc transport via ABC system | ATP [cytosol] + H2O [cytosol] + Zinc [extracellular space] -> ADP [cytosol] + H+ [cytosol] + Phosphate [cytosol] + Zinc [cytosol] | several | 3.6.3.5 | WP_016186177.1 or (WP_016184768.1 and WP_016184769.1) or (WP_016186177.1 and WP_016186195.1 and WP_016186196.1) | -
Copper transport via ABC system | ATP [cytosol] + H2O [cytosol] + Cu2+ [extracellular space] -> ADP [cytosol] + Cu2+ [cytosol] + H+ [cytosol] + Phosphate [cytosol] | several | 3.6.3.4 | - | -
Copper export via ATPase | ATP [cytosol] + Cu2+ [cytosol] + H2O [cytosol] -> ADP [cytosol] + H+ [cytosol] + Phosphate [cytosol] + Cu2+ [extracellular space] | several | 3.6.3.4 | WP_016186644.1 | -
Formate transport in via proton symport | Formate [extracellular space] + H+ [extracellular space] -> Formate [cytosol] + H+ [cytosol] | several | - | WP_016185942.1 | -
Formate transport out via proton antiport | Formate [cytosol] + H+ [extracellular space] -> H+ [cytosol] + Formate [extracellular space] | several | - | WP_016185942.1 | -

Genes: WP_016185211.1, WP_016186620.1, WP_016185775.1, WP_016185776.1, WP_016185777.1, WP_016185778.1, WP_016185779.1, WP_016186537.1, WP_016186538.1, WP_016186539.1, WP_016185690.1, WP_016185691.1, WP_016186436.1, WP_016186315.1, WP_016186356.1, WP_016186566.1, WP_016184994.1, WP_016184995.1, WP_016185374.1, WP_016185375.1, WP_016185376.1, WP_016185377.1, WP_016186374.1, WP_016186375.1, WP_016185973.1, WP_016185974.1, WP_016185975.1, WP_016186644.1, WP_016185486.1, WP_016184797.1, WP_016185566.1, WP_016184891.1, WP_016184892.1, WP_016184893.1, WP_016184895.1, WP_016185290.1, WP_016186260.1, WP_016185942.1, WP_016185612.1, WP_016186364.1, WP_016185539.1, WP_016185540.1, WP_016185541.1, WP_016185542.1, WP_016185587.1, WP_016185588.1, WP_016185053.1, WP_016185644.1, WP_016184800.1, WP_016186271.1, WP_016184846.1, WP_016186273.1, WP_016185026.1, WP_016185027.1, WP_016185028.1, WP_016185895.1, WP_016184977.1, WP_016184978.1, WP_016184979.1, WP_016186546.1, WP_016186547.1, WP_016186548.1, WP_016185161.1, WP_016185162.1, WP_016185163.1, WP_016186035.1, WP_016186036.1, WP_016186037.1, WP_016185560.1, WP_016185562.1, WP_016186475.1, WP_016186476.1, WP_016186478.1, WP_016185000.1, WP_016184675.1, WP_016186177.1, WP_016184768.1, WP_016184769.1, WP_016186560.1, WP_035020748.1, WP_016184548.1, WP_016185231.1, WP_016185232.1, WP_016185233.1, WP_016184943.1, WP_016184944.1, WP_016185252.1, WP_016185430.1, WP_016185865.1, WP_016185866.1, WP_016185867.1, WP_016185868.1, WP_016186533.1, WP_016186344.1, WP_016184511.1, WP_016185461.1, WP_016185370.1, WP_016186577.1, WP_016186195.1, WP_016186196.1

Subsystem: Transport